A KEGG organism pathway
Organism: Amaranthus tricolor (tampala) (Eukaryotes > Plants > Eudicots > Amaranth family)
Projected from a reference pathway through KEGG orthologs, so not all of it need apply to this organism.

## Reaction sequence 1 (genes listed for only part of it)
1) L-Phenylalanine => trans-Cinnamate. L-Phenylalanine <=> trans-Cinnamate + Ammonia (R00697, EC 4.3.1.24). Catalysed by phenylalanine ammonia-lyase: 130827609, 130812846.
2) trans-Cinnamate => 4-Coumarate. trans-Cinnamate + [Reduced NADPH---hemoprotein reductase] + Oxygen <=> 4-Coumarate + [Oxidized NADPH---hemoprotein reductase] + H2O (R02253, EC 1.14.14.91). Catalysed by trans-cinnamate 4-monooxygenase: 130797825, 130827118, 130827238, 130812560, 130812562.
3) New starting compound: L-Tyrosine => 4-Coumarate. Reaction R00737. No gene is listed for this step.
4) 4-Coumarate => p-Coumaroyl-CoA. ATP + 4-Coumarate + CoA <=> AMP + Diphosphate + p-Coumaroyl-CoA (R01616, EC 6.2.1.12). Catalysed by 4-coumarate--CoA ligase: 130820390, 130824503, 130808925, 130797682, 130798435, 130800438, 130801676, 130814686.
5) p-Coumaroyl-CoA => 4-Hydroxycinnamyl aldehyde. 4-Hydroxycinnamyl aldehyde + CoA + NADP+ <=> p-Coumaroyl-CoA + NADPH + H+ (R01615, EC 1.2.1.44). Catalysed by cinnamoyl-CoA reductase: 130806397.
6) 4-Hydroxycinnamyl aldehyde => 4-Coumaryl alcohol. 4-Hydroxycinnamyl aldehyde + NADPH + H+ <=> 4-Coumaryl alcohol + NADP+ (R07437, EC 1.1.1.195). Catalysed by cinnamyl-alcohol dehydrogenase: 130809316, 130824915, 130797511, 130810177, 130811139; cinnamyl-alcohol dehydrogenase: 130797538, 130799704, 130803649.
7) From the product of step 4: p-Coumaroyl-CoA => 4-Coumaroylshikimate. p-Coumaroyl-CoA + Shikimate <=> CoA + 4-Coumaroylshikimate (R02416, EC 2.3.1.133). Catalysed by shikimate O-hydroxycinnamoyltransferase: 130805783, 130797037, 130811294.
8) 4-Coumaroylshikimate => 5-O-Caffeoylshikimic acid. 4-Coumaroylshikimate + [Reduced NADPH---hemoprotein reductase] + Oxygen <=> 5-O-Caffeoylshikimic acid + [Oxidized NADPH---hemoprotein reductase] + H2O (R06582, EC 1.14.14.96). Catalysed by 5-O-(4-coumaroyl)-D-quinate 3'-monooxygenase: 130821286, 130827890, 130800658.
9) 5-O-Caffeoylshikimic acid => Caffeoyl-CoA. 5-O-Caffeoylshikimic acid + CoA <=> Caffeoyl-CoA + Shikimate (R07433, EC 2.3.1.133). Catalysed by shikimate O-hydroxycinnamoyltransferase: 130805783, 130797037, 130811294.
10) Caffeoyl-CoA => Feruloyl-CoA. S-Adenosyl-L-methionine + Caffeoyl-CoA <=> S-Adenosyl-L-homocysteine + Feruloyl-CoA (R01942, EC 2.1.1.104). Catalysed by caffeoyl-CoA O-methyltransferase: 130806664, 130823900, 130815392, 130816001.
11) Feruloyl-CoA => Coniferyl aldehyde. Coniferyl aldehyde + CoA + NADP+ <=> Feruloyl-CoA + NADPH + H+ (R02193, EC 1.2.1.44). Catalysed by cinnamoyl-CoA reductase: 130806397.
12) Coniferyl aldehyde => Coniferyl alcohol. Coniferyl alcohol + NADP+ <=> Coniferyl aldehyde + NADPH + H+ (R02593, EC 1.1.1.195). Catalysed by cinnamyl-alcohol dehydrogenase: 130809316, 130824915, 130797511, 130810177, 130811139; cinnamyl-alcohol dehydrogenase: 130797538, 130799704, 130803649.
13) From the product of step 11: Coniferyl aldehyde => 5-Hydroxyconiferaldehyde. Coniferyl aldehyde + NADPH + H+ + Oxygen <=> 5-Hydroxyconiferaldehyde + NADP+ + H2O (R06572, EC 1.14.13.-). Catalysed by ferulate-5-hydroxylase: 130820304, 130808139.
14) 5-Hydroxyconiferaldehyde => Sinapoyl aldehyde. 5-Hydroxyconiferaldehyde + S-Adenosyl-L-methionine <=> Sinapoyl aldehyde + S-Adenosyl-L-homocysteine (R06576, EC 2.1.1.68). Catalysed by caffeic acid 3-O-methyltransferase / acetylserotonin O-methyltransferase / flavone 3'-O-methyltransferase: 130806644, 130824825, 130825451, 130825452, 130825453, 130825454, 130809948, 130809949, 130825773.
15) Sinapoyl aldehyde => Sinapyl alcohol. Sinapyl alcohol + NADP+ <=> Sinapoyl aldehyde + NADPH + H+ (R03918, EC 1.1.1.195). Catalysed by cinnamyl-alcohol dehydrogenase: 130809316, 130824915, 130797511, 130810177, 130811139; cinnamyl-alcohol dehydrogenase: 130797538, 130799704, 130803649.

## Further reactions
- trans-Cinnamate => Cinnamoyl-CoA. ATP + trans-Cinnamate + CoA <=> AMP + Diphosphate + Cinnamoyl-CoA (R02255, EC 6.2.1.12). Catalysed by 4-coumarate--CoA ligase: 130820390, 130824503, 130808925, 130797682, 130798435, 130800438, 130801676, 130814686.
- Cinnamoyl-CoA => Cinnamaldehyde. Cinnamaldehyde + CoA + NADP+ <=> Cinnamoyl-CoA + NADPH + H+ (R02506, EC 1.2.1.44). Catalysed by cinnamoyl-CoA reductase: 130806397.
- Cinnamoyl-CoA => p-Coumaroyl-CoA. Cinnamoyl-CoA + [Reduced NADPH---hemoprotein reductase] + Oxygen <=> p-Coumaroyl-CoA + [Oxidized NADPH---hemoprotein reductase] + H2O (R08815, EC 1.14.14.91). Catalysed by trans-cinnamate 4-monooxygenase: 130797825, 130827118, 130827238, 130812560, 130812562.
- p-Coumaroyl-CoA => p-Coumaroyl quinic acid. p-Coumaroyl-CoA + Quinate <=> CoA + p-Coumaroyl quinic acid (R07432, EC 2.3.1.133). Catalysed by shikimate O-hydroxycinnamoyltransferase: 130805783, 130797037, 130811294.
- p-Coumaroyl quinic acid => Chlorogenate. p-Coumaroyl quinic acid + [Reduced NADPH---hemoprotein reductase] + Oxygen <=> Chlorogenate + [Oxidized NADPH---hemoprotein reductase] + H2O (R04342, EC 1.14.14.96). Catalysed by 5-O-(4-coumaroyl)-D-quinate 3'-monooxygenase: 130821286, 130827890, 130800658.
- Chlorogenate => Caffeoyl-CoA. Caffeoyl-CoA + Quinate <=> CoA + Chlorogenate (R01945, EC 2.3.1.133). Catalysed by shikimate O-hydroxycinnamoyltransferase: 130805783, 130797037, 130811294.
- Caffeoyl-CoA => Caffeic aldehyde. Caffeic aldehyde + CoA + NADP+ <=> Caffeoyl-CoA + NADPH + H+ (R01941, EC 1.2.1.44). Catalysed by cinnamoyl-CoA reductase: 130806397.
- Caffeic aldehyde => Caffeyl alcohol. Caffeic aldehyde + NADPH + H+ <=> Caffeyl alcohol + NADP+ (R06571, EC 1.1.1.195). Catalysed by cinnamyl-alcohol dehydrogenase: 130809316, 130824915, 130797511, 130810177, 130811139.
- Caffeyl alcohol => Coniferyl alcohol. Caffeyl alcohol + S-Adenosyl-L-methionine <=> Coniferyl alcohol + S-Adenosyl-L-homocysteine (R06575, EC 2.1.1.68). Catalysed by caffeic acid 3-O-methyltransferase / acetylserotonin O-methyltransferase / flavone 3'-O-methyltransferase: 130806644, 130824825, 130825451, 130825452, 130825453, 130825454, 130809948, 130809949, 130825773.
- Coniferyl alcohol => Coniferin. UDP-glucose + Coniferyl alcohol <=> UDP + Coniferin (R02594, EC 2.4.1.111). Catalysed by coniferyl-alcohol glucosyltransferase: 130820490, 130807396, 130808510.
- Coniferyl alcohol <=> Guaiacyl lignin (R02596, EC 1.11.1.7). Catalysed by peroxidase: 130818726, 130819873, 130820271, 130806005, 130806162, 130806173, 130820718, 130820775, 130820874, 130806226, 130806301, 130806302, 130806304, 130806541, 130806554, 130806669, 130821218, 130821284, 130821450, 130807441, 130807593, 130823650, 130823846, 130823987, 130808148, 130808192, 130808304, 130808473, 130808613, 130808655, 130796699, 130796804, 130808874, 130809261, 130825471, 130809436, 130809438, 130825810, 130826010, 130826219, 130797933, 130797988, 130798149, 130798150, 130798151, 130798152, 130798153, 130798154, 130798155, 130798156, 130798269, 130810107, 130810485, 130810493, 130826941, 130827221, 130798616, 130798617, 130798849, 130827231, 130827548, 130827577, 130827618, 130827632, 130827633, 130799668, 130799676, 130812565, 130812566, 130812567, 130812568, 130812571, 130812572, 130827819, 130827822, 130800483, 130813349, 130813537, 130813540, 130813672, 130813673, 130800732, 130814183, 130814184, 130814185, 130814186, 130801884, 130801886, 130814656, 130814896, 130814902, 130802710, 130815250, 130815450, 130803129, 130803132, 130803133, 130803134, 130815801, 130804089, 130804092, 130804371, 130804424, 130804445, 130817613, 130817965; peroxiredoxin 6: 130825591.
- Coniferyl alcohol => 5-Hydroxyconiferyl alcohol. Coniferyl alcohol + NADPH + H+ + Oxygen <=> 5-Hydroxyconiferyl alcohol + NADP+ + H2O (R06573, EC 1.14.13.-). Catalysed by ferulate-5-hydroxylase: 130820304, 130808139.
- 5-Hydroxyconiferyl alcohol => Sinapyl alcohol. 5-Hydroxyconiferyl alcohol + S-Adenosyl-L-methionine <=> Sinapyl alcohol + S-Adenosyl-L-homocysteine (R06577, EC 2.1.1.68). Catalysed by caffeic acid 3-O-methyltransferase / acetylserotonin O-methyltransferase / flavone 3'-O-methyltransferase: 130806644, 130824825, 130825451, 130825452, 130825453, 130825454, 130809948, 130809949, 130825773.
- Sinapyl alcohol => Syringin. UDP-glucose + Sinapyl alcohol <=> UDP + Syringin (R03605, EC 2.4.1.111). Catalysed by coniferyl-alcohol glucosyltransferase: 130820490, 130807396, 130808510.
- Sinapyl alcohol <=> Syringyl lignin (R03919, EC 1.11.1.7). Catalysed by peroxidase: 130818726, 130819873, 130820271, 130806005, 130806162, 130806173, 130820718, 130820775, 130820874, 130806226, 130806301, 130806302, 130806304, 130806541, 130806554, 130806669, 130821218, 130821284, 130821450, 130807441, 130807593, 130823650, 130823846, 130823987, 130808148, 130808192, 130808304, 130808473, 130808613, 130808655, 130796699, 130796804, 130808874, 130809261, 130825471, 130809436, 130809438, 130825810, 130826010, 130826219, 130797933, 130797988, 130798149, 130798150, 130798151, 130798152, 130798153, 130798154, 130798155, 130798156, 130798269, 130810107, 130810485, 130810493, 130826941, 130827221, 130798616, 130798617, 130798849, 130827231, 130827548, 130827577, 130827618, 130827632, 130827633, 130799668, 130799676, 130812565, 130812566, 130812567, 130812568, 130812571, 130812572, 130827819, 130827822, 130800483, 130813349, 130813537, 130813540, 130813672, 130813673, 130800732, 130814183, 130814184, 130814185, 130814186, 130801884, 130801886, 130814656, 130814896, 130814902, 130802710, 130815250, 130815450, 130803129, 130803132, 130803133, 130803134, 130815801, 130804089, 130804092, 130804371, 130804424, 130804445, 130817613, 130817965; peroxiredoxin 6: 130825591.
- 5-Hydroxyconiferyl alcohol <=> 5-Hydroxy-guaiacyl lignin (R07443, EC 1.11.1.7). Catalysed by peroxidase: 130818726, 130819873, 130820271, 130806005, 130806162, 130806173, 130820718, 130820775, 130820874, 130806226, 130806301, 130806302, 130806304, 130806541, 130806554, 130806669, 130821218, 130821284, 130821450, 130807441, 130807593, 130823650, 130823846, 130823987, 130808148, 130808192, 130808304, 130808473, 130808613, 130808655, 130796699, 130796804, 130808874, 130809261, 130825471, 130809436, 130809438, 130825810, 130826010, 130826219, 130797933, 130797988, 130798149, 130798150, 130798151, 130798152, 130798153, 130798154, 130798155, 130798156, 130798269, 130810107, 130810485, 130810493, 130826941, 130827221, 130798616, 130798617, 130798849, 130827231, 130827548, 130827577, 130827618, 130827632, 130827633, 130799668, 130799676, 130812565, 130812566, 130812567, 130812568, 130812571, 130812572, 130827819, 130827822, 130800483, 130813349, 130813537, 130813540, 130813672, 130813673, 130800732, 130814183, 130814184, 130814185, 130814186, 130801884, 130801886, 130814656, 130814896, 130814902, 130802710, 130815250, 130815450, 130803129, 130803132, 130803133, 130803134, 130815801, 130804089, 130804092, 130804371, 130804424, 130804445, 130817613, 130817965; peroxiredoxin 6: 130825591.
- Caffeic aldehyde => Coniferyl aldehyde. Caffeic aldehyde + S-Adenosyl-L-methionine <=> Coniferyl aldehyde + S-Adenosyl-L-homocysteine (R06574, EC 2.1.1.68). Catalysed by caffeic acid 3-O-methyltransferase / acetylserotonin O-methyltransferase / flavone 3'-O-methyltransferase: 130806644, 130824825, 130825451, 130825452, 130825453, 130825454, 130809948, 130809949, 130825773.
- Coniferyl aldehyde => Ferulate. Coniferyl aldehyde + H2O + NAD+ <=> Ferulate + NADH + H+ (R05700, EC 1.2.1.68). Catalysed by coniferyl-aldehyde dehydrogenase: 130814574.
- Ferulate => Feruloyl-CoA. ATP + Ferulate + CoA <=> AMP + Diphosphate + Feruloyl-CoA (R02194, EC 6.2.1.12). Catalysed by 4-coumarate--CoA ligase: 130820390, 130824503, 130808925, 130797682, 130798435, 130800438, 130801676, 130814686.
- 5-Hydroxyferuloyl-CoA => 5-Hydroxyconiferaldehyde. 5-Hydroxyferuloyl-CoA + NADPH + H+ <=> 5-Hydroxyconiferaldehyde + CoA + NADP+ (R06569, EC 1.2.1.44). Catalysed by cinnamoyl-CoA reductase: 130806397.
- 5-Hydroxyconiferaldehyde => 5-Hydroxyconiferyl alcohol. 5-Hydroxyconiferaldehyde + NADPH + H+ <=> 5-Hydroxyconiferyl alcohol + NADP+ (R06570, EC 1.1.1.195). Catalysed by cinnamyl-alcohol dehydrogenase: 130809316, 130824915, 130797511, 130810177, 130811139; cinnamyl-alcohol dehydrogenase: 130797538, 130799704, 130803649.
- 5-Hydroxyferuloyl-CoA => Sinapoyl-CoA. 5-Hydroxyferuloyl-CoA + S-Adenosyl-L-methionine <=> Sinapoyl-CoA + S-Adenosyl-L-homocysteine (R06578, EC 2.1.1.104). Catalysed by caffeoyl-CoA O-methyltransferase: 130806664, 130823900, 130815392, 130816001.
- Sinapoyl-CoA => Sinapoyl aldehyde. Sinapoyl aldehyde + CoA + NADP+ <=> Sinapoyl-CoA + NADPH + H+ (R02220, EC 1.2.1.44). Catalysed by cinnamoyl-CoA reductase: 130806397.
- Sinapoyl aldehyde => Sinapate. Sinapoyl aldehyde + NAD+ + H2O <=> Sinapate + NADH + H+ (R07441, EC 1.2.1.68). Catalysed by coniferyl-aldehyde dehydrogenase: 130814574.
- Sinapate => Sinapoyl-CoA. ATP + Sinapate + CoA <=> AMP + Diphosphate + Sinapoyl-CoA (R02221, EC 6.2.1.12). Catalysed by 4-coumarate--CoA ligase: 130820390, 130824503, 130808925, 130797682, 130798435, 130800438, 130801676, 130814686.
- Sinapoyl aldehyde => Sinapate. Sinapoyl aldehyde + NADP+ + H2O <=> Sinapate + NADPH + H+ (R07442, EC 1.2.1.68). Catalysed by coniferyl-aldehyde dehydrogenase: 130814574.
- Ferulate => 5-Hydroxyferulic acid. Ferulate + NADPH + H+ + Oxygen <=> 5-Hydroxyferulic acid + NADP+ + H2O (R07440, EC 1.14.13.-). Catalysed by ferulate-5-hydroxylase: 130820304, 130808139.
- 5-Hydroxyferulic acid => Sinapate. S-Adenosyl-L-methionine + 5-Hydroxyferulic acid <=> S-Adenosyl-L-homocysteine + Sinapate (R02379, EC 2.1.1.68). Catalysed by caffeic acid 3-O-methyltransferase / acetylserotonin O-methyltransferase / flavone 3'-O-methyltransferase: 130806644, 130824825, 130825451, 130825452, 130825453, 130825454, 130809948, 130809949, 130825773.
- 5-Hydroxyferulic acid => 5-Hydroxyferuloyl-CoA. 5-Hydroxyferulic acid + CoA + ATP <=> 5-Hydroxyferuloyl-CoA + AMP + Diphosphate (R06583, EC 6.2.1.12). Catalysed by 4-coumarate--CoA ligase: 130820390, 130824503, 130808925, 130797682, 130798435, 130800438, 130801676, 130814686.
- Coniferyl aldehyde => Ferulate. Coniferyl aldehyde + H2O + NADP+ <=> Ferulate + NADPH + H+ (R05701, EC 1.2.1.68). Catalysed by coniferyl-aldehyde dehydrogenase: 130814574.
- Caffeate => Caffeoyl-CoA. ATP + Caffeate + CoA <=> AMP + Diphosphate + Caffeoyl-CoA (R01943, EC 6.2.1.12). Catalysed by 4-coumarate--CoA ligase: 130820390, 130824503, 130808925, 130797682, 130798435, 130800438, 130801676, 130814686.
- Caffeate => Ferulate. S-Adenosyl-L-methionine + Caffeate <=> S-Adenosyl-L-homocysteine + Ferulate (R03366, EC 2.1.1.68). Catalysed by caffeic acid 3-O-methyltransferase / acetylserotonin O-methyltransferase / flavone 3'-O-methyltransferase: 130806644, 130824825, 130825451, 130825452, 130825453, 130825454, 130809948, 130809949, 130825773.
- 4-Coumaryl alcohol => 4-Hydroxycinnamyl alcohol 4-D-glucoside. UDP-glucose + 4-Coumaryl alcohol <=> UDP + 4-Hydroxycinnamyl alcohol 4-D-glucoside (R04005, EC 2.4.1.111). Catalysed by coniferyl-alcohol glucosyltransferase: 130820490, 130807396, 130808510.
- 4-Coumaryl alcohol <=> p-Hydroxyphenyl lignin (R04007, EC 1.11.1.7). Catalysed by peroxidase: 130818726, 130819873, 130820271, 130806005, 130806162, 130806173, 130820718, 130820775, 130820874, 130806226, 130806301, 130806302, 130806304, 130806541, 130806554, 130806669, 130821218, 130821284, 130821450, 130807441, 130807593, 130823650, 130823846, 130823987, 130808148, 130808192, 130808304, 130808473, 130808613, 130808655, 130796699, 130796804, 130808874, 130809261, 130825471, 130809436, 130809438, 130825810, 130826010, 130826219, 130797933, 130797988, 130798149, 130798150, 130798151, 130798152, 130798153, 130798154, 130798155, 130798156, 130798269, 130810107, 130810485, 130810493, 130826941, 130827221, 130798616, 130798617, 130798849, 130827231, 130827548, 130827577, 130827618, 130827632, 130827633, 130799668, 130799676, 130812565, 130812566, 130812567, 130812568, 130812571, 130812572, 130827819, 130827822, 130800483, 130813349, 130813537, 130813540, 130813672, 130813673, 130800732, 130814183, 130814184, 130814185, 130814186, 130801884, 130801886, 130814656, 130814896, 130814902, 130802710, 130815250, 130815450, 130803129, 130803132, 130803133, 130803134, 130815801, 130804089, 130804092, 130804371, 130804424, 130804445, 130817613, 130817965; peroxiredoxin 6: 130825591.
- 5-O-Caffeoylshikimic acid => Caffeate. 5-O-Caffeoylshikimic acid + H2O <=> Caffeate + Shikimate (R10701, EC 3.1.1.-). Catalysed by caffeoylshikimate esterase: 130813976, 130802286, 130804321, 130804327, 130807488.

## Compounds on the reference map, across all species
L-Phenylalanine; L-Tyrosine; p-Coumaroyl-CoA; Spermidine; Caffeoyl-CoA; Feruloyl-CoA; Sinapoyl-CoA; trans-Cinnamate; Sinapate; Cinnamoyl-CoA; Coniferyl alcohol; Coniferin; 4-Coumarate; Chlorogenate; Cinnamaldehyde; Sinapine; 1-O-Sinapoyl-beta-D-glucose; Caffeate; Ferulate; Syringin; Sinapyl alcohol; 4-Coumaryl alcohol; Coniferyl aldehyde; Sinapoyl malate; 4-Coumaroylshikimate; 3-(2-Carboxyethenyl)-cis,cis-muconate; 4-Hydroxycinnamyl aldehyde; Sinapoyl aldehyde; 5-Hydroxyferulic acid; 4-Hydroxystyrene; 4-Hydroxycinnamyl alcohol 4-D-glucoside; 4-Vinylcatechol; Anethole; 5-O-Caffeoylshikimic acid; Estragole; Eugenol; Methyleugenol; Isoeugenol; Methylisoeugenol; Caffeic aldehyde; 5-Hydroxyferuloyl-CoA; 5-Hydroxyconiferaldehyde; 5-Hydroxyconiferyl alcohol; Caffeyl alcohol; p-Coumaroyl quinic acid; p-Hydroxyphenyl lignin; Guaiacyl lignin; Syringyl lignin; 5-Hydroxy-guaiacyl lignin; Chavicol; N1,N5,N10-Tricoumaroyl spermidine; N1,N5,N10-Tricaffeoyl spermidine; N1,N5,N10-Triferuloyl spermidine; N1,N5,N10-Tri(hydroxyferuloyl) spermidine; N1,N5-Di(hydroxyferuloyl)-N10-sinapoyl spermidine; Coniferyl acetate; Isochavicol; Coumaryl acetate

The pathway described above: Phenylpropanoid biosynthesis - Amaranthus tricolor (tampala)
KEGG pathway atri00940
Class: Metabolism > Biosynthesis of other secondary metabolites

Phenylpropanoids are a group of plant secondary metabolites derived from phenylalanine and having a wide variety of functions both as structural and signaling molecules. Phenylalanine is first converted to cinnamic acid by deamination. It is followed by hydroxylation and frequent methylation to generate coumaric acid and other acids with a phenylpropane (C6-C3) unit. Reduction of the CoA-activated carboxyl groups of these acids results in the corresponding aldehydes and alcohols. The alcohols are called monolignols, the starting compounds for biosynthesis of lignin.

## Modules complete in this genome
- Flavanone biosynthesis, phenylalanine => naringenin (M00137)
- Monolignol biosynthesis, phenylalanine/tyrosine => monolignol (M00039)

## Related pathways
- Ubiquinone and other terpenoid-quinone biosynthesis; Phenylalanine, tyrosine and tryptophan biosynthesis; Flavonoid biosynthesis; Stilbenoid, diarylheptanoid and gingerol biosynthesis
